# Cell cycle organisation > cytokinesis > phragmoplast disassembly > Katanin ATP-dependent microtubule severing complex > catalytic component

Organism: Malus domestica
Source: MapMan bin assignment (PLAZA 5.0)

Genes assigned to this bin (2):
- MD17G1198800
- MD09G1216700

Identifier: 13.4.4.2.1
Parent bin: Cell cycle organisation > cytokinesis > phragmoplast disassembly > Katanin ATP-dependent microtubule severing complex
